Chromatin organisation > post-translational histone modification > histone lysine methylation > class-II histone methyltransferase (ASH)
Helianthus annuus, MapMan bin assignment (PLAZA 5.0)

Identifier: 12.3.3.3
Parent bin: Chromatin organisation > post-translational histone modification > histone lysine methylation

Genes assigned to this bin (8):
HanXRQChr03g0066001 HanXRQChr05g0149221 HanXRQChr05g0149781 HanXRQChr06g0175351 HanXRQChr08g0226091 HanXRQChr12g0357821 HanXRQChr12g0357941 HanXRQChr14g0445711
